L-methionine biosynthesis via de novo pathway in Brevundimonas subvibrioides ATCC 15264

Class: Amino-acid biosynthesis. Proteins placed by automatic annotation (unreviewed entries).

Sub-pathway: L-homoserine from L-aspartate
Step 1 of 3: aspartate kinase (EC 2.7.2.4). Genes: Bresu_0312 (D9QJM5)
  L-aspartate + ATP = 4-phospho-L-aspartate + ADP [RHEA:23776]
Step 2 of 3: aspartate-semialdehyde dehydrogenase (EC 1.2.1.11). Genes: asd (Bresu_0445, D9QKD4)
  L-aspartate 4-semialdehyde + phosphate + NADP(+) = 4-phospho-L-aspartate + NADPH + H(+) [RHEA:24284]

Sub-pathway: L-methionine from L-homocysteine (MetH route)
Step 1 of 1: methionine synthase (EC 2.1.1.13). Genes: Bresu_2320 (D9QK45)
  (6S)-5-methyl-5,6,7,8-tetrahydrofolate + L-homocysteine = (6S)-5,6,7,8-tetrahydrofolate + L-methionine [RHEA:11172]

Not placed at a step:
Other members. Genes: Bresu_1068 (D9QNU7)
